Organism: Levilactobacillus hammesii DSM 16381. Proteins placed by automatic annotation (unreviewed entries).

Sub-pathway: NH(3) and pyruvate from L-alanine
Step 1 of 1: alanine dehydrogenase (EC 1.4.1.1). Genes: FD28_GL001812 (A0A0R1V0I7)
  L-alanine + NAD(+) + H2O = pyruvate + NH4(+) + NADH + H(+) [RHEA:18405]

Pathway: L-alanine degradation via dehydrogenase pathway (amino-acid degradation) in Levilactobacillus hammesii DSM 16381.
